Pathway: Sulfur relay system - Legionella waltersii
KEGG pathway lwa04122
Organism: Legionella waltersii (Prokaryotes > Bacteria > other Gammaproteobacteria > Legionella)
Derived from the reference map by orthology, which does not show that the pathway is active here.
Class: Genetic Information Processing > Folding, sorting and degradation

Genes
  iscS (SAMEA4504053_1930): cysteine desulfurase NifS [K04487; EC 2.8.1.7]
  trmU (SAMEA4504053_1562): tRNA (5-methylaminomethyl-2-thiouridylate)-methyltransferase [K00566; EC 2.8.1.13]
